# Taurine and hypotaurine metabolism - Neodiprion pinetum (white pine sawfly)
KEGG pathway npt00430
Organism: Neodiprion pinetum (white pine sawfly) (Eukaryotes > Animals > Insects > Hymenoptera)
Projected from a reference pathway through KEGG orthologs, so not all of it need apply to this organism.
Class: Metabolism > Metabolism of other amino acids

Reactions
L-Cysteine => 3-Sulfino-L-alanine. L-Cysteine + Oxygen <=> 3-Sulfino-L-alanine (R00893, EC 1.13.11.20). Catalysed by cysteine dioxygenase: 124213122.
L-Cysteate => Taurine. L-Cysteate <=> Taurine + CO2 (R01682, EC 4.1.1.15, 4.1.1.29). Catalysed by glutamate decarboxylase: Gad1 (124216511); sulfinoalanine decarboxylase / aspartate 1-decarboxylase: black (124213885), 124222397, 124223022.
Taurine => 5-L-Glutamyl-taurine. (5-L-Glutamyl)-peptide + Taurine <=> Peptide + 5-L-Glutamyl-taurine (R01687, EC 2.3.2.2). Catalysed by gamma-glutamyltranspeptidase / glutathione hydrolase / leukotriene-C4 hydrolase: 124215260, 124218610.
3-Sulfino-L-alanine => Hypotaurine. 3-Sulfino-L-alanine <=> Hypotaurine + CO2 (R02466, EC 4.1.1.15, 4.1.1.29). Catalysed by glutamate decarboxylase: Gad1; sulfinoalanine decarboxylase / aspartate 1-decarboxylase: black, 124222397, 124223022.
Cysteamine => Hypotaurine. Cysteamine + Oxygen <=> Hypotaurine (R02467, EC 1.13.11.19). Catalysed by cysteamine dioxygenase: 124224919.
